DTTP biosynthesis in Rhizopogon vesiculosus

Class: Pyrimidine metabolism. Proteins placed by automatic annotation (unreviewed entries).

Member: thymidylate synthase (EC 2.1.1.45). Genes: AZE42_01852 (A0A1J8Q7H1)
  dUMP + (6R)-5,10-methylene-5,6,7,8-tetrahydrofolate = 7,8-dihydrofolate + dTMP [RHEA:12104]
